A KEGG organism pathway
Organism: Microbacterium oleivorans (Prokaryotes > Bacteria > Actinomycetota > Microbacterium)
Genes are placed on KEGG's reference pathway by orthology. The organism may not use every step.

Reactions:
L-Methionine => S-Adenosyl-L-methionine. Orthophosphate + Diphosphate + S-Adenosyl-L-methionine <=> ATP + L-Methionine + H2O (R00177, EC 2.5.1.6). Catalysed by S-adenosylmethionine synthetase: metK (BWL13_01415).
cis-beta-D-Glucosyl-2-hydroxycinnamate => cis-2-Hydroxycinnamate. cis-beta-D-Glucosyl-2-hydroxycinnamate + H2O <=> cis-2-Hydroxycinnamate + D-Glucose (R04998, EC 3.2.1.21). Catalysed by beta-glucosidase: xyl3A (BWL13_00366), apy (BWL13_00399), BWL13_00807; beta-glucosidase: bglB (BWL13_00118).

The pathway described above: Biosynthesis of various plant secondary metabolites - Microbacterium oleivorans
KEGG pathway moo00999
Class: Metabolism > Biosynthesis of other secondary metabolites
